A KEGG organism pathway
Organism: Eremothecium cymbalariae (Eukaryotes > Fungi > Ascomycetes > Saccharomycetes)
Genes are placed on KEGG's reference pathway by orthology. The organism may not use every step.
Only part of this genome's gene assignments is listed here.

[Reaction sequence 1]
Step 1: Dolichyl phosphate => N-Acetyl-D-glucosaminyldiphosphodolichol. UDP-N-acetyl-alpha-D-glucosamine + Dolichyl phosphate <=> UMP + N-Acetyl-D-glucosaminyldiphosphodolichol (R05969, EC 2.7.8.15). Catalysed by UDP-N-acetylglucosamine--dolichyl-phosphate N-acetylglucosaminephosphotransferase: Ecym_2259.
Step 2: N-Acetyl-D-glucosaminyldiphosphodolichol => N,N'-Chitobiosyldiphosphodolichol. UDP-N-acetyl-D-glucosamine + N-Acetyl-D-glucosaminyldiphosphodolichol <=> UDP + N,N'-Chitobiosyldiphosphodolichol (R05970, EC 2.4.1.141). Catalysed by beta-1,4-N-acetylglucosaminyltransferase: Ecym_7284; beta-1,4-N-acetylglucosaminyltransferase: Ecym_2667.
Step 3: N,N'-Chitobiosyldiphosphodolichol => (GlcNAc)2 (Man)1 (PP-Dol)1. GDP-D-mannose + N,N'-Chitobiosyldiphosphodolichol <=> GDP + G00003 (R05972, EC 2.4.1.142). Catalysed by beta-1,4-mannosyltransferase: Ecym_3466.
Step 4: (GlcNAc)2 (Man)1 (PP-Dol)1 => (GlcNAc)2 (Man)2 (PP-Dol)1. GDP-D-mannose + G00003 <=> GDP + G00004 (R05973, EC 2.4.1.132). Catalysed by alpha-1,3/alpha-1,6-mannosyltransferase: Ecym_2197.
Step 5: (GlcNAc)2 (Man)2 (PP-Dol)1 => (GlcNAc)2 (Man)3 (PP-Dol)1. GDP-D-mannose + G00004 <=> GDP + G00005 (R06238, EC 2.4.1.257). Catalysed by alpha-1,3/alpha-1,6-mannosyltransferase: Ecym_2197.
Step 6: (GlcNAc)2 (Man)3 (PP-Dol)1 => (GlcNAc)2 (Man)4 (PP-Dol)1. G00005 + GDP-D-mannose <=> G10526 + GDP (R06127, EC 2.4.1.131). Catalysed by alpha-1,2-mannosyltransferase: Ecym_3304.
Step 7: (GlcNAc)2 (Man)4 (PP-Dol)1 => (GlcNAc)2 (Man)5 (PP-Dol)1. G10526 + GDP-D-mannose <=> G00006 + GDP (R06128, EC 2.4.1.131). Catalysed by alpha-1,2-mannosyltransferase: Ecym_3304.
Step 8: (GlcNAc)2 (Man)5 (PP-Dol)1 => (GlcNAc)2 (Man)6 (PP-Dol)1. Dolichyl phosphate D-mannose + G00006 <=> Dolichyl phosphate + G10595 (R06258, EC 2.4.1.258). Catalysed by alpha-1,3-mannosyltransferase: Ecym_7147.
Step 9: (GlcNAc)2 (Man)6 (PP-Dol)1 => (GlcNAc)2 (Man)7 (PP-Dol)1. Dolichyl phosphate D-mannose + G10595 <=> Dolichyl phosphate + G10596 (R06259, EC 2.4.1.259). Catalysed by alpha-1,2-mannosyltransferase: Ecym_6468.
Step 10: (GlcNAc)2 (Man)7 (PP-Dol)1 => (GlcNAc)2 (Man)8 (PP-Dol)1. Dolichyl phosphate D-mannose + G10596 <=> Dolichyl phosphate + G10597 (R06260, EC 2.4.1.260). Catalysed by alpha-1,6-mannosyltransferase: Ecym_2496.
Step 11: (GlcNAc)2 (Man)8 (PP-Dol)1 => (GlcNAc)2 (Man)9 (PP-Dol)1. Dolichyl phosphate D-mannose + G10597 <=> Dolichyl phosphate + G00007 (R06261, EC 2.4.1.261). Catalysed by alpha-1,2-mannosyltransferase: Ecym_6468.
Step 12: From the substrate of step 1: Dolichyl phosphate => Dolichyl beta-D-glucosyl phosphate. UDP-glucose + Dolichyl phosphate <=> UDP + Dolichyl beta-D-glucosyl phosphate (R01005, EC 2.4.1.117). Catalysed by dolichyl-phosphate beta-glucosyltransferase: Ecym_2162.
Step 13: Dolichyl beta-D-glucosyl phosphate + (GlcNAc)2 (Man)9 (PP-Dol)1 => (Glc)1 (GlcNAc)2 (Man)9 (PP-Dol)1. Dolichyl D-glucosyl phosphate + G00007 <=> Dolichyl phosphate + G10598 (R06262, EC 2.4.1.267). Catalysed by alpha-1,3-glucosyltransferase: Ecym_3027.
Step 14: (Glc)1 (GlcNAc)2 (Man)9 (PP-Dol)1 => (Glc)2 (GlcNAc)2 (Man)9 (PP-Dol)1. Dolichyl D-glucosyl phosphate + G10598 <=> Dolichyl phosphate + G10599 (R06263, EC 2.4.1.265). Catalysed by alpha-1,3-glucosyltransferase: Ecym_4051.
Step 15: (Glc)2 (GlcNAc)2 (Man)9 (PP-Dol)1 => (Glc)3 (GlcNAc)2 (Man)9 (PP-Dol)1. Dolichyl D-glucosyl phosphate + G10599 <=> Dolichyl phosphate + G00008 (R06264, EC 2.4.1.256). Catalysed by alpha-1,2-glucosyltransferase: Ecym_2078.

[Reaction sequence 2]
Step 1: (Glc)3 (GlcNAc)2 (Man)9 (Asn)1 => (Glc)2 (GlcNAc)2 (Man)9 (Asn)1. H2O + G00009 <=> beta-D-Glucose + G00171 (R05979, EC 3.2.1.106). Catalysed by mannosyl-oligosaccharide glucosidase: Ecym_1427.
Step 2: (Glc)2 (GlcNAc)2 (Man)9 (Asn)1 => (Glc)1 (GlcNAc)2 (Man)9 (Asn)1. H2O + G00171 <=> D-Glucose + G00010 (R05980, EC 3.2.1.207). Catalysed by mannosyl-oligosaccharide alpha-1,3-glucosidase: Ecym_3060.
Step 3: (Glc)1 (GlcNAc)2 (Man)9 (Asn)1 => (GlcNAc)2 (Man)9 (Asn)1. H2O + G00010 <=> D-Glucose + G00011 (R05981, EC 3.2.1.207). Catalysed by mannosyl-oligosaccharide alpha-1,3-glucosidase: Ecym_3060.
Step 4: (GlcNAc)2 (Man)9 (Asn)1 => (GlcNAc)2 (Man)8 (Asn)1. H2O + G00011 <=> D-Mannose + G10694 (R06722, EC 3.2.1.209). Catalysed by endoplasmic reticulum Man9GlcNAc2 1,2-alpha-mannosidase: Ecym_5170.
Step 5: (GlcNAc)2 (Man)8 (Asn)1 => (GlcNAc)2 (Man)5 (Asn)1. G10694 + 3 H2O <=> G00012 + 3 D-Mannose (R12479, EC 3.2.1.113). Catalysed by mannosyl-oligosaccharide alpha-1,2-mannosidase: Ecym_1503.

[Further reactions]
* (Glc)3 (GlcNAc)2 (Man)9 (PP-Dol)1 + Protein asparagine => Dolichyl diphosphate + (Glc)3 (GlcNAc)2 (Man)9 (Asn)1. Protein asparagine + G00008 <=> Dolichyl diphosphate + G00009 (R05976, EC 2.4.99.18). Catalysed by dolichyl-diphosphooligosaccharide---protein glycosyltransferase subunit 4: Ecym_6453; dolichyl-diphosphooligosaccharide---protein glycosyltransferase: Ecym_1435; dolichyl-diphosphooligosaccharide---protein glycosyltransferase subunit 1 (ribophorin I): Ecym_8278; dolichyl-diphosphooligosaccharide---protein glycosyltransferase subunit 2 (ribophorin II): Ecym_5604; dolichyl-diphosphooligosaccharide---protein glycosyltransferase subunit DAD1/OST2: Ecym_5348; dolichyl-diphosphooligosaccharide---protein glycosyltransferase subunit 3/6: Ecym_4087, Ecym_5370; dolichyl-diphosphooligosaccharide---protein glycosyltransferase subunit DDOST/WBP1: Ecym_4488.
* Dolichol => Dolichyl phosphate. CTP + Dolichol <=> CDP + Dolichyl phosphate (R01018, EC 2.7.1.108). Catalysed by dolichol kinase: Ecym_4587.
* GDP-mannose + Dolichyl phosphate => Dolichyl phosphate D-mannose. GDP-mannose + Dolichyl phosphate <=> GDP + Dolichyl phosphate D-mannose (R01009, EC 2.4.1.83). Catalysed by dolichol-phosphate mannosyltransferase: Ecym_2814.
* Dolichyl diphosphate => Dolichyl phosphate. Dolichyl diphosphate + H2O <=> Dolichyl phosphate + Orthophosphate (R01004, EC 3.6.1.43). Catalysed by dolichyldiphosphatase: Ecym_6150.
* Polyprenol => Dolichol. Dolichol + NADP+ <=> Polyprenol + NADPH + H+ (R12299, EC 1.3.1.94). Catalysed by 3-oxo-5-alpha-steroid 4-dehydrogenase 3 / polyprenol reductase: Ecym_4334.
* ditrans,polycis-Polyprenal => Dolichal. Dolichal + NADP+ <=> ditrans,polycis-Polyprenal + NADPH + H+ (R13444, EC 1.3.1.94). Catalysed by 3-oxo-5-alpha-steroid 4-dehydrogenase 3 / polyprenol reductase: Ecym_4334.

[Interactions and regulation (reference wiring, genes placed by orthology)]
* Ecym_5170 [MAN1B] is linked to Ecym_1503 [MAN1A_C] (relation type not given).

Name of this pathway: N-Glycan biosynthesis - Eremothecium cymbalariae
KEGG pathway erc00510
Class: Metabolism > Glycan biosynthesis and metabolism

N-glycans or asparagine-linked glycans are major constituents of glycoproteins in eukaryotes. N-glycans are covalently attached to asparagine with the consensus sequence of Asn-X-Ser/Thr by an N-glycosidic bond, GlcNAc b1- Asn. Biosynthesis of N-glycans begins on the cytoplasmic face of the ER membrane with the transferase reaction of UDP-GlcNAc and the lipid-like precursor P-Dol (dolichol phosphate) to generate GlcNAc a1- PP-Dol. After sequential addition of monosaccharides by ALG glycosyltransferases, the N-glycan precursor is attached by the OST (oligosaccharyltransferase) complex to the polypeptide chain that is being synthesized and translocated through the ER membrane. The protein-bound N-glycan precursor is subsequently trimmed, extended, and modified in the ER and Golgi by a complex series of reactions catalyzed by membrane-bound glycosidases and glycosyltransferases. N-glycans thus synthesized are classified into three types: high-mannose type, complex type, and hybrid type. Defects in N-glycan biosynthesis lead to a variety of human diseases known as congenital disorders of glycosylation.

[Modules complete in this genome]
* N-glycan precursor biosynthesis (M00055)
* N-glycosylation by oligosaccharyltransferase (M00072)
* N-glycan precursor trimming (M00073)
